L-methionine biosynthesis via salvage pathway in Hermanssonia centrifuga

Class: Amino-acid biosynthesis. Proteins placed by automatic annotation (unreviewed entries).

Sub-pathway: S-methyl-5-thio-alpha-D-ribose 1-phosphate from S-methyl-5'-thioadenosine (phosphorylase route)
Step 1 of 1: S-methyl-5'-thioadenosine phosphorylase (EC 2.4.2.28). Genes: PHLCEN_2v5147 (A0A2R6PCG5)
  S-methyl-5'-thioadenosine + phosphate = 5-(methylsulfanyl)-alpha-D-ribose 1-phosphate + adenine [RHEA:11852]

Sub-pathway: L-methionine from S-methyl-5-thio-alpha-D-ribose 1-phosphate
Step 1 of 6: S-methyl-5-thioribose-1-phosphate isomerase (EC 5.3.1.23). Genes: MRI1 (PHLCEN_2v4234, A0A2R6PYT7), MRI1 (EW026_g2975, A0A4S4KNK0)
  5-(methylsulfanyl)-alpha-D-ribose 1-phosphate = 5-(methylsulfanyl)-D-ribulose 1-phosphate [RHEA:19989]
